Organism: Rattus norvegicus (translated from human by orthology)
Modification: phosphorylation
Evidence: text mining, prediction, high-throughput screens or automatic expansion of pathway diagrams; not curated as such by hand; the effect may be indirect

Proteins and sites reported downstream:
1. Bag3: Thr288 [REACH]
2. Nfe2l2: Ser351 [Sparser; PMID 33875681]
3. [this protein]: Ser348 [REACH; PMID 27846364]

Upstream protein: Sqstm1
Protein name: Sequestosome-1